7,8-dihydroneopterin triphosphate biosynthesis in Kaistella flava (ex Peng et al. 2021)

Class: Cofactor biosynthesis. Proteins placed by automatic annotation (unreviewed entries).

Sub-pathway: 7,8-dihydroneopterin triphosphate from GTP
Step 1 of 1: GTP cyclohydrolase I (EC 3.5.4.16). Genes: folE (Q73A0000_10245, A0A7M2YAY4)
  GTP + H2O = 7,8-dihydroneopterin 3'-triphosphate + formate + H(+) [RHEA:17473]
